tRNA modification in Gynuella sunshinyii YC6258

Genome GCF_000940805.1 (Gammaproteobacteria); 43 of 67 orthologous groups present.

- DusA, tRNA-dihydrouridine synthase (COG0042; EC 1.3.1.91): YC6258_RS10430 (WP_044616936.1, 339 aa), YC6258_RS11290 (WP_281176369.1, 306 aa), YC6258_RS15105 (WP_082070741.1, 322 aa)
  (1) 5,6-dihydrouridine(20) in tRNA + NADP(+) = uridine(20) in tRNA + NADPH + H(+). (2) 5,6-dihydrouridine(20) in tRNA + NAD(+) = uridine(20) in tRNA + NADH + H(+)
- MiaA, tRNA A37 N6-isopentenylltransferase MiaA (COG0324; EC 2.5.1.75): YC6258_RS10315 (WP_245627075.1, 314 aa)
  adenosine(37) in tRNA + dimethylallyl diphosphate = N(6)-dimethylallyladenosine(37) in tRNA + diphosphate
- MiaB, tRNA A37 methylthiotransferase MiaB (COG0621; EC 2.8.4.3): YC6258_RS11150 (WP_044617065.1, 448 aa), YC6258_RS21185 (WP_044618684.1, 441 aa)
  N(6)-dimethylallyladenosine(37) in tRNA + (sulfur carrier)-SH + AH2 + 2 S-adenosyl-L-methionine = 2-methylsulfanyl-N(6)-dimethylallyladenosine(37) in tRNA + (sulfur carrier)-H + 5'-deoxyadenosine + L-methionine + A + S-adenosyl-L-homocysteine + 2 H(+)
- MiaE, tRNA isopentenyl-2-thiomethyl-A37 hydroxylase MiaE (COG4445): YC6258_RS17130 (WP_044618017.1, 205 aa)
- TsaB, tRNA A37 threonylcarbamoyladenosine modification protein TsaB (COG1214): YC6258_RS20175 (WP_169749000.1, 230 aa)
- TsaC, tRNA A37 threonylcarbamoyladenosine synthetase subunit TsaC/SUA5/YrdC (COG0009; EC 2.7.7.87): YC6258_RS02585 (WP_044615663.1, 182 aa), YC6258_RS19870 (WP_044618465.1, 207 aa)
  L-threonine + hydrogencarbonate + ATP = L-threonylcarbamoyladenylate + diphosphate + H2O
- TsaD, tRNA A37 threonylcarbamoyltransferase TsaD (COG0533; EC 2.3.1.234): YC6258_RS21840 (WP_044618798.1, 346 aa)
  L-threonylcarbamoyladenylate + adenosine(37) in tRNA = N(6)-L-threonylcarbamoyladenosine(37) in tRNA + AMP + H(+)
- TsaE, tRNA A37 threonylcarbamoyladenosine biosynthesis protein TsaE (COG0802): YC6258_RS10330 (WP_044616916.1, 157 aa)
- TcdA, tRNA A37 threonylcarbamoyladenosine dehydratase (COG1179): YC6258_RS20990 (WP_044620265.1, 262 aa)
- TrmB, tRNA G46 N7-methylase TrmB (COG0220; EC 2.1.1.33): YC6258_RS06560 (WP_044616311.1, 230 aa)
  guanosine(46) in tRNA + S-adenosyl-L-methionine = N(7)-methylguanosine(46) in tRNA + S-adenosyl-L-homocysteine
- TrmD, tRNA G37 N-methylase TrmD (COG0336; EC 2.1.1.228): YC6258_RS10790 (WP_044616999.1, 258 aa)
  guanosine(37) in tRNA + S-adenosyl-L-methionine = N(1)-methylguanosine(37) in tRNA + S-adenosyl-L-homocysteine + H(+)
- MnmA, tRNA U34 2-thiouridine synthase MnmA/TrmU, contains the PP-loop ATPase domain (COG0482; EC 2.8.1.13): YC6258_RS15020 (WP_044617707.1, 363 aa)
  S-sulfanyl-L-cysteinyl-[protein] + uridine(34) in tRNA + AH2 + ATP = 2-thiouridine(34) in tRNA + L-cysteinyl-[protein] + A + AMP + diphosphate + H(+)
- MnmC, tRNA U34 5-methylaminomethyl-2-thiouridine-forming methyltransferase MnmC (COG4121; EC 2.1.1.61): YC6258_RS19900 (WP_052830429.1, 653 aa)
  5-aminomethyl-2-thiouridine(34) in tRNA + S-adenosyl-L-methionine = 5-methylaminomethyl-2-thiouridine(34) in tRNA + S-adenosyl-L-homocysteine + H(+)
- MnmE, tRNA U34 5-carboxymethylaminomethyl modifying GTPase MnmE/TrmE (COG0486): YC6258_RS02530 (WP_044615654.1, 455 aa)
- MnmG, tRNA U34 5-carboxymethylaminomethyl modifying enzyme MnmG/GidA (COG0445): YC6258_RS00080 (WP_044615245.1, 628 aa)
- PcnB, tRNA nucleotidyltransferase/poly(A) polymerase (COG0617; EC 2.7.7.72): YC6258_RS09890 (WP_044619923.1, 410 aa), YC6258_RS23420 (WP_044619032.1, 455 aa)
  a tRNA precursor + 2 CTP + ATP = a tRNA with a 3' CCA end + 3 diphosphate
- QueA, S-adenosylmethionine:tRNA-ribosyltransferase-isomerase (queuine synthetase) (COG0809; EC 2.4.99.17): YC6258_RS18185 (WP_044620182.1, 349 aa)
  7-aminomethyl-7-carbaguanosine(34) in tRNA + S-adenosyl-L-methionine = epoxyqueuosine(34) in tRNA + adenine + L-methionine + 2 H(+)
- QueC, 7-cyano-7-deazaguanine synthase (queuosine biosynthesis) (COG0603; EC 6.3.4.20): YC6258_RS04505 (WP_044615985.1, 227 aa), YC6258_RS11525 (WP_044617125.1, 225 aa)
  7-carboxy-7-carbaguanine + NH4(+) + 2 ATP = 7-cyano-7-carbaguanine + 2 AMP + 2 diphosphate + 2 H(+)
- QueD, 6-pyruvoyl-tetrahydropterin synthase (COG0720; EC 4.1.2.50): YC6258_RS04465 (WP_044615978.1, 199 aa), YC6258_RS18960 (WP_044618314.1, 279 aa)
  7,8-dihydroneopterin 3'-triphosphate + H2O = 6-carboxy-5,6,7,8-tetrahydropterin + triphosphate + acetaldehyde + 2 H(+)
- QueE, 7-carboxy-7-deazaguanine synthase NrdG/QueE (COG0602; EC:4.3.99.3): YC6258_RS04470 (WP_044615979.1, 290 aa), YC6258_RS17925 (WP_044618146.1, 172 aa), YC6258_RS18570 (WP_044618249.1, 216 aa)
  6-carboxy-5,6,7,8-tetrahydropterin + H(+) = 7-carboxy-7-carbaguanine + NH4(+)
- QueFC, NADPH-dependent 7-cyano-7-deazaguanine reductase QueF, C-terminal domain (COG0780; EC 1.7.1.13): YC6258_RS13110 (WP_044617385.1, 277 aa)
  7-aminomethyl-7-carbaguanine + 2 NADP(+) = 7-cyano-7-carbaguanine + 2 NADPH + 3 H(+)
- QueG, Epoxyqueuosine reductase QueG (queuosine biosynthesis) (COG1600; EC 1.17.99.6): YC6258_RS10335 (WP_044616917.1, 358 aa), YC6258_RS23040 (WP_044618974.1, 227 aa)
  epoxyqueuosine(34) in tRNA + AH2 = queuosine(34) in tRNA + A + H2O
- SelU, tRNA 2-selenouridine synthase SelU, contains rhodanese domain (COG2603; EC 2.5.1.-): YC6258_RS08300 (WP_044616586.1, 363 aa)
- SpoU, tRNA G18 (ribose-2'-O)-methylase SpoU (COG0566; EC 2.1.1.34): YC6258_RS10275 (WP_044616907.1, 253 aa), YC6258_RS14025 (WP_044617537.1, 231 aa)
  guanosine(18) in tRNA + S-adenosyl-L-methionine = 2'-O-methylguanosine(18) in tRNA + S-adenosyl-L-homocysteine + H(+)
- TadA, tRNA(Arg) A34 adenosine deaminase TadA (COG0590; EC 3.5.4.33): YC6258_RS10740 (WP_211264667.1, 159 aa)
  adenosine(34) in tRNA + H2O + H(+) = inosine(34) in tRNA + NH4(+)
- RluF, tRNA(Tyr)-35 pseudouridylate synthase RluF (COG1187): YC6258_RS15030 (WP_044617709.1, 213 aa), YC6258_RS19855 (WP_044618464.1, 284 aa)
- Tgt, Queuine/archaeosine tRNA-ribosyltransferase (COG0343; EC 2.4.2.29): YC6258_RS18180 (WP_211264556.1, 377 aa)
  7-aminomethyl-7-carbaguanine + guanosine(34) in tRNA = 7-aminomethyl-7-carbaguanosine(34) in tRNA + guanine
- Thg1, tRNA(His) 5'-end guanylyltransferase (COG4021; EC 2.7.7.79): YC6258_RS15935 (WP_044617851.1, 254 aa)
  a 5'-end ribonucleotide-tRNA(His) + GTP + ATP + H2O = a 5'-end phospho-guanosine-ribonucleotide-tRNA(His) + AMP + 2 diphosphate + H(+)
- TilS, tRNA(Ile)-lysidine synthase TilS/MesJ or tRNA-C32 2-thiocytidine synthase TtcA (COG0037; EC 6.3.4.19;EC 2.8.1.-): YC6258_RS11390 (WP_044617101.1, 295 aa), YC6258_RS11840 (WP_044617179.1, 437 aa)
  cytidine(34) in tRNA(Ile2) + L-lysine + ATP = lysidine(34) in tRNA(Ile2) + AMP + diphosphate + H(+)
- Trm4, tRNA-C34 or C48 C5-methylase Trm4/Trm9 (COG0144; EC:2.1.1.229;EC 2.1.1.-): YC6258_RS02610 (WP_044615668.1, 430 aa), YC6258_RS27500 (WP_052830385.1, 434 aa)
  5-(carboxymethyl)uridine(34) in tRNA + S-adenosyl-L-methionine = 5-(2-methoxy-2-oxoethyl)uridine(34) in tRNA + S-adenosyl-L-homocysteine
- Trm5, tRNA-G37 N-methylase Trm5 (COG2520; EC 2.1.1.228): YC6258_RS29795 (WP_044617471.1, 6819 aa)
  guanosine(37) in tRNA + S-adenosyl-L-methionine = N(1)-methylguanosine(37) in tRNA + S-adenosyl-L-homocysteine + H(+)
- Trm7, tRNA-C32/G34 (ribose-2'-O)-methylase Trm7 (COG0293; EC 2.1.1.205): YC6258_RS23625 (WP_044619065.1, 210 aa)
  cytidine(32)/guanosine(34) in tRNA + 2 S-adenosyl-L-methionine = 2'-O-methylcytidine(32)/2'-O-methylguanosine(34) in tRNA + 2 S-adenosyl-L-homocysteine + 2 H(+)
- TrmA, tRNA/tmRNA/rRNA uracil-C5-methylase, TrmA/RlmC/RlmD family (COG2265; EC 2.1.1.35;EC 2.1.1.189;EC 2.1.1.190): YC6258_RS11120 (WP_044617059.1, 430 aa), YC6258_RS17135 (WP_052830649.1, 362 aa)
  uridine(54) in tRNA + S-adenosyl-L-methionine = 5-methyluridine(54) in tRNA + S-adenosyl-L-homocysteine + H(+); uridine(747) in 23S rRNA + S-adenosyl-L-methionine = 5-methyluridine(747) in 23S rRNA + S-adenosyl-L-homocysteine + H(+); uridine(1939) in 23S rRNA + S-adenosyl-L-methionine = 5-methyluridine(1939) in 23S rRNA + S-adenosyl-L-homocysteine + H(+)
- TrmJ, tRNA-C32,U32 (ribose-2'-O)-methylase TrmJ or a related methyltransferase (COG0565; EC 2.1.1.200): YC6258_RS14405 (WP_044617601.1, 238 aa), YC6258_RS18150 (WP_044618184.1, 252 aa)
  (1) cytidine(32) in tRNA + S-adenosyl-L-methionine = 2'-O-methylcytidine(32) in tRNA + S-adenosyl-L-homocysteine + H(+). (2) uridine(32) in tRNA + S-adenosyl-L-methionine = 2'-O-methyluridine(32) in tRNA + S-adenosyl-L-homocysteine + H(+)
- Dcm, tRNA-C38 C5-methylase DNMT2/TRDMT1 (COG0270; EC 2.1.1.204): YC6258_RS00990 (WP_044615397.1, 68 aa), YC6258_RS01040 (WP_044619624.1, 379 aa), YC6258_RS24440 (WP_211264583.1, 504 aa)
  cytidine(38) in tRNA + S-adenosyl-L-methionine = 5-methylcytidine(38) in tRNA + S-adenosyl-L-homocysteine + H(+)
- CmoB, tRNA-U34 carboxymethyltransferase CmoB (COG0500; EC 2.5.1.-): YC6258_RS06260 (WP_052830108.1, 507 aa)
- CmoM, tRNA-U34 5-carboxymethoxyuridine methylase CmoM (COG2227; EC:2.1.1.-): YC6258_RS01595 (WP_044615492.1, 198 aa), YC6258_RS12235 (WP_044617243.1, 281 aa), YC6258_RS15365 (WP_044617765.1, 209 aa), YC6258_RS15985 (WP_044617857.1, 205 aa), YC6258_RS17690 (WP_044618109.1, 256 aa), YC6258_RS19815 (WP_044618457.1, 233 aa), YC6258_RS24530 (WP_044620402.1, 210 aa), YC6258_RS27565 (WP_169748997.1, 694 aa)
- TapT, tRNA-U47 aminocarboxypropyltransferase TapT (COG1187; EC:2.5.1.25): YC6258_RS15030 (WP_044617709.1, 213 aa), YC6258_RS19855 (WP_044618464.1, 284 aa)
  a uridine in tRNA + S-adenosyl-L-methionine = a 3-[(3S)-3-amino-3-carboxypropyl]uridine in tRNA + S-methyl-5'-thioadenosine + H(+)
- TrmL, tRNA(Leu) C34 or U34 (ribose-2'-O)-methylase TrmL, contains SPOUT domain (COG0219; EC 2.1.1.207): YC6258_RS23815 (WP_044619100.1, 160 aa)
  (1) cytidine(34) in tRNA + S-adenosyl-L-methionine = 2'-O-methylcytidine(34) in tRNA + S-adenosyl-L-homocysteine + H(+). (2) 5-carboxymethylaminomethyluridine(34) in tRNA(Leu) + S-adenosyl-L-methionine = 5-carboxymethylaminomethyl-2'-O-methyluridine(34) in tRNA(Leu) + S-adenosyl-L-homocysteine + H(+)
- Trm14, tRNA-G6 N2-methylase Trm14 (COG0116; EC 2.1.1.256): YC6258_RS17275 (WP_245626953.1, 719 aa)
  guanosine(6) in tRNA + S-adenosyl-L-methionine = N(2)-methylguanosine(6) in tRNA + S-adenosyl-L-homocysteine + H(+)
- TruA, tRNA-U38,U39,U40 pseudouridine synthase TruA (COG0101; EC 5.4.99.12): YC6258_RS13175 (WP_245627054.1, 263 aa)
  uridine(38/39/40) in tRNA = pseudouridine(38/39/40) in tRNA
- TruB, tRNA-U55 pseudouridine synthase TruB (COG0130; EC 5.4.99.25): YC6258_RS23565 (WP_245626983.1, 306 aa)
  uridine(55) in tRNA = pseudouridine(55) in tRNA
- TruD, tRNA(Glu) U13 pseudouridine synthase TruD (COG0585; EC 5.4.99.27): YC6258_RS19950 (WP_044618480.1, 339 aa)
  uridine(13) in tRNA = pseudouridine(13) in tRNA
Not found in this genome: Bud32 (COG3642), Pcc1 (COG2892), Trm11 (COG1041), CCA1 (COG1746), Cgi121 (COG1617), Gcd14 (COG2519), Pus10 (COG1258), SEN2 (COG1676), Tan1 (COG1818), TiaS (COG1571), TmcA (COG1444), TmcAL (COG1323), Trl1 (COG5324), TrmFO (COG1206), TrmK (COG2384), TrmN6 (COG4123), TrmO (COG1720), TrmR (COG4122), TrmY (COG1901), Trm1 (COG1867), Trm10 (COG2419), Tyw1 (COG0731), Tyw3 (COG1590),  (COG2117)
